# Porphyrin metabolism - Pyxidicoccus parkwayensis
KEGG pathway ppak00860
Organism: Pyxidicoccus parkwayensis (Prokaryotes > Bacteria > Myxococcota > Pyxidicoccus)
Genes are placed on KEGG's reference pathway by orthology. The organism may not use every step.
Only part of this genome's gene assignments is listed here.
Class: Metabolism > Metabolism of cofactors and vitamins

Porphyrins are a group of chemical compounds with the backbone ring structure consisting of four linked pyrrole units. Metal complexes of porphyrins, as well as those of corrinoids with the one-carbon shorter ring structure, play important biological roles. They include iron-containing heme, magnesium-containing chlorophyll, nickel-containing coenzyme F430 and cobalt-containing cobamide (such as vitamin B12 coenzyme) as shown in this map.

Heme biosynthesis, plants and bacteria, glutamate => heme (module M00121, complete in this genome):
1. L-Glutamate => L-Glutamyl-tRNA(Glu). tRNA(Glu) + L-Glutamate + ATP <=> L-Glutamyl-tRNA(Glu) + Diphosphate + AMP (R05578, EC 6.1.1.17). Catalysed by glutamyl-tRNA synthetase: JY651_24065, gluQRS (JY651_32370).
2. L-Glutamyl-tRNA(Glu) => (S)-4-Amino-5-oxopentanoate. Reaction R04109.
3. (S)-4-Amino-5-oxopentanoate => 5-Aminolevulinate. 5-Aminolevulinate <=> (S)-4-Amino-5-oxopentanoate (R02272, EC 5.4.3.8). Catalysed by glutamate-1-semialdehyde 2,1-aminomutase: hemL (JY651_37960).
4. 5-Aminolevulinate => Porphobilinogen. 2 5-Aminolevulinate <=> Porphobilinogen + 2 H2O (R00036, EC 4.2.1.24). Catalysed by porphobilinogen synthase: hemB (JY651_12220).
5. Porphobilinogen => Hydroxymethylbilane. 4 Porphobilinogen + H2O <=> Hydroxymethylbilane + 4 Ammonia (R00084, EC 2.5.1.61). Catalysed by hydroxymethylbilane synthase: hemC (JY651_24170).
6. Hydroxymethylbilane => Uroporphyrinogen III. Reaction R03165.
7. Uroporphyrinogen III => Coproporphyrinogen III. Uroporphyrinogen III <=> Coproporphyrinogen III + 4 CO2 (R03197, EC 4.1.1.37). Catalysed by uroporphyrinogen decarboxylase: hemE (JY651_04570).
8. Coproporphyrinogen III => Protoporphyrinogen IX. Coproporphyrinogen III + Oxygen <=> Protoporphyrinogen IX + 2 CO2 + 2 H2O (R03220, EC 1.3.3.3). Catalysed by coproporphyrinogen III oxidase: hemF (JY651_46405).
9. Protoporphyrinogen IX => Protoporphyrin. Protoporphyrinogen IX + 3 Oxygen <=> Protoporphyrin + 3 Hydrogen peroxide (R03222, EC 1.3.3.4). Catalysed by protoporphyrinogen/coproporphyrinogen III oxidase: hemG (JY651_32310).
10. Protoporphyrin => Heme. Protoporphyrin + Fe2+ <=> Heme + 2 H+ (R00310, EC 4.98.1.1). Catalysed by protoporphyrin/coproporphyrin ferrochelatase: hemH (JY651_30670).

Heme biosynthesis, bacteria, glutamyl-tRNA => coproporphyrin III => heme (module M00926, partly present):
1. L-Glutamyl-tRNA(Glu) => (S)-4-Amino-5-oxopentanoate. Reaction R04109.
2. (S)-4-Amino-5-oxopentanoate => 5-Aminolevulinate. Reaction R02272 (hemL), as in step 3 of module M00121.
3. 5-Aminolevulinate => Porphobilinogen. Reaction R00036 (hemB), as in step 4 of module M00121.
4. Porphobilinogen => Hydroxymethylbilane. Reaction R00084 (hemC), as in step 5 of module M00121.
5. Hydroxymethylbilane => Uroporphyrinogen III. Reaction R03165.
6. Uroporphyrinogen III => Coproporphyrinogen III. Reaction R03197 (hemE), as in step 7 of module M00121.
7. Coproporphyrinogen III => Coproporphyrin III. Coproporphyrinogen III + 3 Oxygen <=> Coproporphyrin III + 3 Hydrogen peroxide (R04178, EC 1.3.3.15). Catalysed by protoporphyrinogen/coproporphyrinogen III oxidase: hemG.
8. Coproporphyrin III => Fe-coproporphyrin III. Fe-coproporphyrin III + 2 H+ <=> Coproporphyrin III + Fe2+ (R11329, EC 4.99.1.9). Catalysed by protoporphyrin/coproporphyrin ferrochelatase: hemH.
9. Fe-coproporphyrin III => Heme. Reaction R11522.

Further reactions:
- Uroporphyrinogen III => Precorrin 2. 2 S-Adenosyl-L-methionine + Uroporphyrinogen III <=> 2 S-Adenosyl-L-homocysteine + Precorrin 2 (R03194, EC 2.1.1.107). Catalysed by uroporphyrin-III C-methyltransferase: cobA (JY651_26075).
- Uroporphyrinogen I => Coproporphyrinogen I. Uroporphyrinogen I <=> Coproporphyrinogen I + 4 CO2 (R04972, EC 4.1.1.37). Catalysed by uroporphyrinogen decarboxylase: hemE.
- Heme => Heme O. Heme + H2O + trans,trans-Farnesyl diphosphate <=> Heme O + Diphosphate (R07411, EC 2.5.1.141). Catalysed by heme o synthase: cyoE (JY651_04935).

Modules complete in this genome:
- Heme biosynthesis, plants and bacteria, glutamate => heme (M00121)
